Cofactor and Prosthetic Group Biosynthesis in Gemmata obscuriglobus UQM 2246
Subsystem of EMBL GEMs Gemmata obscuriglobus UQM 2246, a genome-scale metabolic model of Gemmata obscuriglobus UQM 2246. It holds 113 reactions and 101 genes.
The model file names no subsystems; reactions are grouped by the subsystem or pathway that their identifiers have in BiGG, VMH, KEGG or MetaCyc, so a group may be only a fragment of its pathway.

1. 4-amino-4-deoxychorismate synthase, EC 2.6.1.85
   Chorismate + L-Glutamine → 4-amino-4-deoxychorismate + L-Glutamate  (cytosol)
   Genes: WP_010037657.1 and WP_010042992.1

2. 4-aminobenzoate synthase, EC 4.1.3.38
   4-amino-4-deoxychorismate → 4-Aminobenzoate + H+ + Pyruvate  (cytosol)

3. Dihydropteroate synthase, EC 2.5.1.15
   4-Aminobenzoate + 6-hydroxymethyl-dihydropterin pyrophosphate → Dihydropteroate + Diphosphate  (cytosol)
   Genes: WP_010051753.1

4. Dihydrofolate synthase, EC 6.3.2.17
   ATP + Dihydropteroate + L-Glutamate → ADP + 7,8-Dihydrofolate + H+ + Phosphate  (cytosol)
   Genes: WP_010040447.1

5. Dihydrofolate reductase, EC 1.5.1.3
   7,8-Dihydrofolate + H+ + NADPH ⇌ NADP+ + 5,6,7,8-Tetrahydrofolate  (cytosol)

6. 1-deoxy-D-xylulose 5-phosphate synthase, EC 2.2.1.7
   Glyceraldehyde 3-phosphate + H+ + Pyruvate → CO2 + 1-deoxy-D-xylulose 5-phosphate  (cytosol)
   Genes: WP_010047482.1

7. 1-deoxy-D-xylulose reductoisomerase, EC 1.1.1.267
   1-deoxy-D-xylulose 5-phosphate + H+ + NADPH → 2-C-methyl-D-erythritol 4-phosphate + NADP+  (cytosol)
   Genes: WP_050790291.1

8. 2-C-methyl-D-erythritol 4-phosphate cytidylyltransferase, EC 2.7.7.60
   2-C-methyl-D-erythritol 4-phosphate + CTP + H+ → 4-(cytidine 5'-diphospho)-2-C-methyl-D-erythritol + Diphosphate  (cytosol)
   Genes: WP_010052410.1

9. 4-(cytidine 5'-diphospho)-2-C-methyl-D-erythritol kinase, EC 2.7.1.148
   4-(cytidine 5'-diphospho)-2-C-methyl-D-erythritol + ATP → 2-phospho-4-(cytidine 5'-diphospho)-2-C-methyl-D-erythritol + ADP + H+  (cytosol)
   Genes: WP_081471871.1

10. 2-C-methyl-D-erythritol 2,4-cyclodiphosphate synthase, EC 4.6.1.12
   2-phospho-4-(cytidine 5'-diphospho)-2-C-methyl-D-erythritol → 2-C-methyl-D-erythritol 2,4-cyclodiphosphate + CMP  (cytosol)
   Genes: WP_033198154.1

11. 2C-methyl-D-erythritol 2,4 cyclodiphosphate dehydratase
   2-C-methyl-D-erythritol 2,4-cyclodiphosphate + NADH → 1-hydroxy-2-methyl-2-(E)-butenyl 4-diphosphate + H2O + NAD+  (cytosol)
   Genes: WP_010038234.1 or WP_010049453.1

12. 1-hydroxy-2-methyl-2-(E)-butenyl 4-diphosphate reductase (dmpp), EC 1.17.1.2
   H+ + 1-hydroxy-2-methyl-2-(E)-butenyl 4-diphosphate + NADH → Dimethylallyl diphosphate + H2O + NAD+  (cytosol)
   Genes: WP_010045086.1 or WP_010049481.1

13. Dimethylallyltranstransferase, EC 2.5.1.1
   Dimethylallyl diphosphate + Isopentenyl diphosphate → Geranyl diphosphate + Diphosphate  (cytosol)
   Genes: WP_010040016.1 or WP_081471914.1

14. Geranyltranstransferase, EC 2.5.1.10
   Geranyl diphosphate + Isopentenyl diphosphate → Farnesyl diphosphate + Diphosphate  (cytosol)
   Genes: WP_010035789.1 or WP_081471914.1

15. Octaprenyl pyrophosphate synthase, EC 2.5.1.90
   Farnesyl diphosphate + 5 Isopentenyl diphosphate → All-trans-Octaprenyl diphosphate + 5 Diphosphate  (cytosol)
   Genes: WP_081471715.1

16. 1,4-dihydroxy-2-naphthoate octaprenyltransferase, EC 2.5.1.74
   1,4-Dihydroxy-2-naphthoate + H+ + All-trans-Octaprenyl diphosphate → 2-Demethylmenaquinol 8 + CO2 + Diphosphate  (cytosol)
   Genes: WP_010044513.1 and WP_010046376.1

17. S-adenosylmethione:2-demthylmenaquinole methyltransferase (menaquinone 8), EC 2.1.1.163
   2-Demethylmenaquinol 8 + S-Adenosyl-L-methionine → S-Adenosyl-L-homocysteine + H+ + Menaquinol 8  (cytosol)
   Genes: WP_010034792.1 or WP_010041650.1 or WP_029600761.1

18. Hydroxybenzoate octaprenyltransferase, EC 2.5.1.39
   4-Hydroxybenzoate + All-trans-Octaprenyl diphosphate → 3-Octaprenyl-4-hydroxybenzoate + Diphosphate  (cytosol)

19. Octaprenyl-hydroxybenzoate decarboxylase, EC 4.1.1.98
   3-Octaprenyl-4-hydroxybenzoate + H+ → 2-Octaprenylphenol + CO2  (cytosol)
   Genes: WP_010037534.1

20. 2-Octaprenylphenol hydroxylase
   2-Octaprenylphenol + 0.5 O2 → 2-Octaprenyl-6-hydroxyphenol  (cytosol)
   Genes: WP_010042192.1

21. Undecaprenyl diphosphate synthase, EC 2.5.1, 2.5.1.31, 2.5.1.
   Farnesyl diphosphate + 8 Isopentenyl diphosphate → 8 Diphosphate + Undecaprenyl diphosphate  (cytosol)
   Genes: WP_010047033.1

22. 1-hydroxy-2-methyl-2-(E)-butenyl 4-diphosphate reductase (ipdp), EC 1.17.1.2
   H+ + 1-hydroxy-2-methyl-2-(E)-butenyl 4-diphosphate + NADH → H2O + Isopentenyl diphosphate + NAD+  (cytosol)
   Genes: WP_010045086.1 or WP_010049481.1

23. Pyridoxine 5'-phosphate synthase
   1-deoxy-D-xylulose 5-phosphate + NAD+ + O-Phospho-4-hydroxy-L-threonine → CO2 + H+ + 2 H2O + NADH + Pyridoxine 5'-phosphate + Phosphate  (cytosol)
   Genes: WP_010043685.1 and WP_010044139.1

24. Pyridoxine 5'-phosphate oxidase, EC 1.4.3.5
   O2 + Pyridoxine 5'-phosphate → Hydrogen peroxide + Pyridoxal 5'-phosphate  (cytosol)
   Genes: WP_010051708.1

25. D-alanine transaminase
   D-Alanine + Pyridoxal 5'-phosphate → Pyridoxamine 5'-phosphate + Pyruvate  (cytosol)
   Genes: WP_010041734.1

26. Hypothetical enyme, EC 3.1.3.74
   H2O + Pyridoxamine 5'-phosphate → Phosphate + Pyridoxamine  (cytosol)
   Genes: WP_010041559.1

27. Pyridoxamine 5'-phosphate oxidase, EC 1.4.3.5
   H2O + O2 + Pyridoxamine 5'-phosphate → Hydrogen peroxide + Ammonium + Pyridoxal 5'-phosphate  (cytosol)
   Genes: WP_010051708.1

28. Alanine transaminase
   L-Alanine + Pyridoxal 5'-phosphate → Pyridoxamine 5'-phosphate + Pyruvate  (cytosol)
   Genes: WP_010041734.1

29. Pyridoxal 5-phosphate phosphatase, EC 3.1.3.74
   H2O + Pyridoxal 5'-phosphate → Phosphate + Pyridoxal  (cytosol)
   Genes: WP_010041559.1

30. Pyridoxal kinase, EC 2.7.1.35
   ATP + Pyridoxal → ADP + H+ + Pyridoxal 5'-phosphate  (cytosol)

31. Pyridoxine 5-phosphate phosphatase, EC 3.1.3.74
   H2O + Pyridoxine 5'-phosphate → Phosphate + Pyridoxine  (cytosol)
   Genes: WP_010041559.1

32. Thiazole phosphate synthesis
   ATP + L-Cysteine + 1-deoxy-D-xylulose 5-phosphate + L-Tyrosine → 4-Methyl-5-(2-phosphoethyl)-thiazole + L-Alanine + AMP + CO2 + H+ + H2O + Diphosphate + 4-Hydroxy-benzyl alcohol  (cytosol)
   Genes: WP_010038278.1

33. Thiamine-phosphate diphosphorylase, EC 2.5.1.3
   2-Methyl-4-amino-5-hydroxymethylpyrimidine diphosphate + 4-Methyl-5-(2-phosphoethyl)-thiazole + H+ → Diphosphate + Thiamin monophosphate  (cytosol)
   Genes: WP_029600793.1

34. Thiamine-phosphate kinase, EC 2.7.4.16
   ATP + Thiamin monophosphate → ADP + Thiamine diphosphate  (cytosol)
   Genes: WP_010047511.1

35. Thiazole phosphate synthesis
   ATP + Dehydroglycine + 1-deoxy-D-xylulose 5-phosphate + H+ + IscS with bound sulfur + NADPH → 4-Methyl-5-(2-phosphoethyl)-thiazole + AMP + CO2 + 2 H2O + IscS sulfur acceptor protein + NADP+ + Diphosphate  (cytosol)

36. ISC Cysteine desulfuration
   L-Cysteine + IscS sulfur acceptor protein → L-Alanine + IscS with bound sulfur  (cytosol)
   Genes: WP_010037758.1 or WP_010047723.1

37. MoaD sulfuration (nadh, assumed)
   IscS with bound sulfur + MoaD Protein with bound AMP + NADH → AMP + IscS sulfur acceptor protein + MoaD Protein with thiocarboxylate + NAD+  (cytosol)

38. Molybdopterin synthase
   Cyclic pyranopterin monophosphate + Cu2+ + 2 MoaD Protein with thiocarboxylate → 5 H+ + 2 MoaD Protein with carboxylate + Molybdopterin  (cytosol)

39. Molybdopterin synthase sulfurylase
   ATP + H+ + MoaD Protein with carboxylate → MoaD Protein with bound AMP + Diphosphate  (cytosol)

40. Molybdopterin adenylyltransferase, EC 2.7.7.75
   ATP + H+ + Molybdopterin → Adenylated molybdopterin + Diphosphate  (cytosol)
   Genes: WP_029601392.1

41. Bis-molybdenum cofactor synthase
   Molybdenum cofactor + Adenylated molybdopterin → AMP + Bis-molybdenum cofactor + Cu2+  (cytosol)
   Genes: WP_010050475.1 or WP_033197976.1

42. Bis-molybdopterin guanine dinucleotide synthase (single GDP)
   Bis-molybdenum cofactor + GTP + H+ → Bis-molybdopterin mono-guanine dinucleotide + Diphosphate  (cytosol)
   Genes: WP_010048240.1

43. Bis-molybdopterin guanine dinucleotide synthase
   Bis-molybdopterin mono-guanine dinucleotide + GTP + H+ → Bis-molybdopterin guanine dinucleotide + Diphosphate  (cytosol)
   Genes: WP_010048240.1

44. Molybdenum cofactor synthase
   2 H+ + Molybdate + Adenylated molybdopterin → AMP + Cu2+ + H2O + Molybdenum cofactor  (cytosol)
   Genes: WP_010050475.1 or WP_033197976.1

45. Glutamyl-tRNA synthetase, EC 6.1.1.24
   ATP + L-Glutamate + TRNA (Glu) → AMP + L-Glutamyl-tRNA(Glu) + Diphosphate  (cytosol)
   Genes: WP_010034784.1 or WP_010039059.1

46. Glutamyl-tRNA reductase, EC 1.2.1.70
   L-Glutamyl-tRNA(Glu) + H+ + NADPH → L-Glutamate 1-semialdehyde + NADP+ + TRNA (Glu)  (cytosol)
   Genes: WP_010044186.1

47. Glutamate-1-semialdehyde aminotransferase, EC 5.4.3.8
   L-Glutamate 1-semialdehyde ⇌ 5-Amino-4-oxopentanoate  (cytosol)
   Genes: WP_010046875.1 or WP_010050222.1

48. Porphobilinogen synthase, EC 4.2.1.24
   2 5-Amino-4-oxopentanoate → H+ + 2 H2O + Porphobilinogen  (cytosol)
   Genes: WP_010041193.1

49. Hydroxymethylbilane synthase, EC 4.3.1.8
   H2O + 4 Porphobilinogen → Hydroxymethylbilane + 4 Ammonium  (cytosol)
   Genes: WP_010045878.1 or WP_010053069.1

50. Uroporphyrinogen-III synthase, EC 4.2.1.75
   Hydroxymethylbilane → H2O + Uroporphyrinogen III  (cytosol)
   Genes: WP_010044899.1

51. Uroporphyrinogen methyltransferase, EC 2.1.1.107
   2 S-Adenosyl-L-methionine + Uroporphyrinogen III → 2 S-Adenosyl-L-homocysteine + Dihydrosirohydrochlorin + H+  (cytosol)
   Genes: WP_010044899.1 or WP_010047231.1

52. Sirohydrochlorin dehydrogenase (NAD), EC 1.3.1.76
   Dihydrosirohydrochlorin + NAD+ → H+ + NADH + Sirohydrochlorin  (cytosol)
   Genes: WP_010047231.1 or WP_081471754.1

53. Sirohydrochlorin ferrochelatase, EC 4.99.1.4
   Fe2+ + Sirohydrochlorin → 3 H+ + Siroheme  (cytosol)
   Genes: WP_010047231.1 or WP_081471754.1

54. Uroporphyrinogen decarboxylase (uroporphyrinogen III), EC 4.1.1.37
   4 H+ + Uroporphyrinogen III → 4 CO2 + Coproporphyrinogen III  (cytosol)
   Genes: WP_010034793.1

55. Coproporphyrinogen oxidase (O2 required), EC 1.3.3.3
   Coproporphyrinogen III + 2 H+ + O2 → 2 CO2 + 2 H2O + Protoporphyrinogen IX  (cytosol)
   Genes: WP_010049793.1 or WP_029601081.1

56. Protoporphyrinogen oxidase (aerobic), EC 1.3.3.4
   1.5 O2 + Protoporphyrinogen IX → 3 H2O + Protoporphyrin  (cytosol)
   Genes: WP_010050436.1

57. Ferrochelatase, EC 4.99.1.1
   Fe2+ + Protoporphyrin → 2 H+ + Protoheme  (cytosol)
   Genes: WP_010046970.1

58. Oxygen Independent coproporphyrinogen-III oxidase, EC 1.3.99.22
   2 S-Adenosyl-L-methionine + Coproporphyrinogen III → 2 CO2 + 2 5'-Deoxyadenosine + 2 L-Methionine + Protoporphyrinogen IX  (cytosol)
   Genes: WP_010040030.1

59. 5'-deoxyadenosine nuclosidase
   5'-Deoxyadenosine + H2O → 5'-deoxyribose + Adenine  (cytosol)

60. O-Phospho-4-hydroxy-L-threonine:2-oxoglutarate aminotransferase, EC 2.6.1.52
   L-Glutamate + 2-Oxo-3-hydroxy-4-phosphobutanoate ⇌ 2-Oxoglutarate + O-Phospho-4-hydroxy-L-threonine  (cytosol)

61. S-adenosylmethione:2-demethylmenaquinone methyltransferase
   2-Demethylmenaquinone 8 + S-Adenosyl-L-methionine → S-Adenosyl-L-homocysteine + H+ + Menaquinone 8  (cytosol)
   Genes: WP_029600761.1

62. L-aspartate oxidase
   L-Aspartate + Menaquinone 8 → H+ + Iminoaspartate + Menaquinol 8  (cytosol)
   Genes: WP_081472030.1

63. Quinolinate synthase, EC 2.5.1.72
   Dihydroxyacetone phosphate + Iminoaspartate → 2 H2O + Phosphate + Quinolinate  (cytosol)
   Genes: WP_010044270.1

64. Nicotinate-nucleotide diphosphorylase (carboxylating), EC 2.4.2.19
   2 H+ + 5-Phospho-alpha-D-ribose 1-diphosphate + Quinolinate → CO2 + Nicotinate D-ribonucleotide + Diphosphate  (cytosol)
   Genes: WP_029601010.1

65. 4-amino-2-methyl-5-phosphomethylpyrimidine synthetase
   5-amino-1-(5-phospho-D-ribosyl)imidazole + H2O → 4-Amino-2-methyl-5-phosphomethylpyrimidine + 2 Formate + 4 H+  (cytosol)
   Genes: WP_081471890.1

66. Phosphomethylpyrimidine kinase, EC 2.7.4.7
   4-Amino-2-methyl-5-phosphomethylpyrimidine + ATP → 2-Methyl-4-amino-5-hydroxymethylpyrimidine diphosphate + ADP  (cytosol)

67. 4-amino-2-methyl-5-phosphomethylpyrimidine synthetase
   5-amino-1-(5-phospho-D-ribosyl)imidazole + H2O + NAD+ → 4-Amino-2-methyl-5-phosphomethylpyrimidine + 2 Formate + 3 H+ + NADH  (cytosol)
   Genes: WP_081471890.1

68. Aspartate 1-decarboxylase, EC 4.1.1.15
   L-Aspartate + H+ → Beta-Alanine + CO2  (cytosol)
   Genes: WP_010036049.1 or WP_010050110.1

69. Pantothenate synthase, EC 6.3.2.1
   Beta-Alanine + ATP + (R)-Pantoate → AMP + H+ + (R)-Pantothenate + Diphosphate  (cytosol)
   Genes: WP_010037960.1 or WP_010050346.1

70. Pantothenate kinase, EC 2.7.1.33
   ATP + (R)-Pantothenate → D-4'-Phosphopantothenate + ADP + H+  (cytosol)
   Genes: WP_010053628.1

71. Phosphopantothenate-cysteine ligase, EC 6.3.2.5
   D-4'-Phosphopantothenate + CTP + L-Cysteine → N-((R)-4-Phosphopantothenoyl)-L-cysteine + CMP + H+ + Diphosphate  (cytosol)
   Genes: WP_010048856.1 or WP_010049319.1

72. Phosphopantothenoylcysteine decarboxylase, EC 4.1.1.36
   N-((R)-4-Phosphopantothenoyl)-L-cysteine + H+ → CO2 + Pantetheine 4'-phosphate  (cytosol)
   Genes: WP_010048856.1 or WP_010049317.1 or WP_010049319.1

73. Pantetheine-phosphate adenylyltransferase, EC 2.7.7.3
   ATP + H+ + Pantetheine 4'-phosphate → Dephospho-CoA + Diphosphate  (cytosol)
   Genes: WP_010035762.1

74. Dephospho-CoA kinase, EC 2.7.1.24
   ATP + Dephospho-CoA → ADP + CoA + H+  (cytosol)
   Genes: WP_081472017.1

75. L-aspartate oxidase
   L-Aspartate + Ubiquinone-8 → H+ + Iminoaspartate + Ubiquinol-8  (cytosol)
   Genes: WP_081472030.1

76. L-aspartate oxidase, EC 1.5.99
   L-Aspartate + Fumarate → H+ + Iminoaspartate + Succinate  (cytosol)
   Genes: WP_081472030.1

77. L-aspartate oxidase, EC 1.4.3.16
   L-Aspartate + O2 → H+ + Hydrogen peroxide + Iminoaspartate  (cytosol)
   Genes: WP_081472030.1

78. Chorismate pyruvate lyase, EC 4.1.3.40
   Chorismate → 4-Hydroxybenzoate + Pyruvate  (cytosol)

79. Cyclic pyranopterin monophosphate synthase, EC 4.1.99.18
   GTP + H2O → Cyclic pyranopterin monophosphate + Diphosphate  (cytosol)
   Genes: WP_010038472.1 and WP_010042294.1

80. 3,4-Dihydroxy-2-butanone-4-phosphate synthase, EC 4.1.99.12
   D-Ribulose 5-phosphate → 3,4-dihydroxy-2-butanone 4-phosphate + Formate + H+  (cytosol)
   Genes: WP_010036920.1

81. Riboflavin synthase, EC 2.5.1.78
   4-(1-D-Ribitylamino)-5-aminouracil + 3,4-dihydroxy-2-butanone 4-phosphate → 6,7-Dimethyl-8-(1-D-ribityl)lumazine + 2 H2O + Phosphate  (cytosol)
   Genes: WP_010039459.1

82. Riboflavin synthase, EC 2.5.1.9
   2 6,7-Dimethyl-8-(1-D-ribityl)lumazine → 4-(1-D-Ribitylamino)-5-aminouracil + Riboflavin  (cytosol)

83. Flavin reductase (NAD), EC 1.5.1.41
   H+ + NADH + Riboflavin → NAD+ + Reduced riboflavin  (cytosol)
   Genes: WP_010051011.1

84. Riboflavin kinase, EC 2.7.1.26
   ATP + Riboflavin → ADP + FMN + H+  (cytosol)
   Genes: WP_010035934.1

85. FMN adenylyltransferase, EC 2.7.7.2
   ATP + FMN + H+ → FAD + Diphosphate  (cytosol)
   Genes: WP_010035934.1

86. FMN reductase, EC 1.5.1.42
   FMN + H+ + NADH → Reduced FMN + NAD+  (cytosol)
   Genes: WP_010040144.1

87. Erythrose 4-phosphate dehydrogenase, EC 1.2.1.72
   D-Erythrose 4-phosphate + H2O + NAD+ ⇌ 4-Phospho-D-erythronate + 2 H+ + NADH  (cytosol)
   Genes: WP_010042046.1

88. Erythronate 4-phosphate (4per) dehydrogenase, EC 1.1.1.290
   4-Phospho-D-erythronate + NAD+ ⇌ H+ + NADH + 2-Oxo-3-hydroxy-4-phosphobutanoate  (cytosol)
   Genes: WP_010052305.1

89. GDP diphosphokinase, EC 2.7.6.5
   ATP + GDP → AMP + H+ + Guanosine 3',5'-bis(diphosphate)  (cytosol)
   Genes: WP_010039965.1

90. Guanosine-3',5'-bis(diphosphate) 3'-diphosphatase, EC 3.1.7.2
   H2O + Guanosine 3',5'-bis(diphosphate) → GDP + Diphosphate  (cytosol)
   Genes: WP_010039965.1

91. Glutathione oxidoreductase, EC 1.8.1.7
   Oxidized glutathione + H+ + NADPH ⇌ 2 Reduced glutathione + NADP+  (cytosol)

92. Glutathione hydralase (periplasmic), EC 3.4.19, 3.4.19.13
   Reduced glutathione + H2O → Cys-Gly + L-Glutamate  (periplasm)
   Genes: WP_010039438.1

93. GTP cyclohydrolase I, EC 3.5.4.16
   GTP + H2O → 2-Amino-4-hydroxy-6-(erythro-1,2,3-trihydroxypropyl)dihydropteridine triphosphate + Formate + H+  (cytosol)
   Genes: WP_010038451.1 or WP_029601099.1

94. Dihydroneopterin triphosphate pyrophosphatase, EC 3.6.1.67
   2-Amino-4-hydroxy-6-(erythro-1,2,3-trihydroxypropyl)dihydropteridine triphosphate + H2O → Dihydroneopterin monophosphate + H+ + Diphosphate  (cytosol)
   Genes: WP_010037222.1 or WP_010045491.1 or WP_010050090.1

95. Dihydroneopterin monophosphate dephosphorylase, EC 3.6.1.-
   Dihydroneopterin monophosphate + H2O → Dihydroneopterin + Phosphate  (cytosol)
   Genes: WP_010037222.1 or WP_010050090.1

96. Dihydroneopterin aldolase reversible, EC 4.1.2.25
   Dihydroneopterin ⇌ 6-hydroxymethyl dihydropterin + Glycolaldehyde  (cytosol)
   Genes: WP_010048325.1

97. 6-hydroxymethyl-dihydropterin pyrophosphokinase, EC 2.7.6.3
   6-hydroxymethyl dihydropterin + ATP → 6-hydroxymethyl-dihydropterin pyrophosphate + AMP + H+  (cytosol)
   Genes: WP_010042248.1

98. GTP cyclohydrolase II (25drapp), EC 3.5.4.25
   GTP + 3 H2O → 2,5-Diamino-6-(ribosylamino)-4-(3H)-pyrimidinone 5'-phosphate + Formate + 2 H+ + Diphosphate  (cytosol)
   Genes: WP_010036920.1

99. Diaminohydroxyphosphoribosylaminopryrimidine deaminase (25drapp), EC 3.5.4.26
   2,5-Diamino-6-(ribosylamino)-4-(3H)-pyrimidinone 5'-phosphate + H+ + H2O → 5-Amino-6-(5'-phosphoribosylamino)uracil + Ammonium  (cytosol)
   Genes: WP_010050392.1

100. 5-amino-6-(5-phosphoribosylamino)uracil reductase, EC 1.1.1.193
   5-Amino-6-(5'-phosphoribosylamino)uracil + H+ + NADPH → 5-Amino-6-(5'-phosphoribitylamino)uracil + NADP+  (cytosol)
   Genes: WP_010050392.1

101. Pyrimidine phosphatase, EC 3.1.3.-
   5-Amino-6-(5'-phosphoribitylamino)uracil + H2O → 4-(1-D-Ribitylamino)-5-aminouracil + Phosphate  (cytosol)

102. GTP diphosphokinase, EC 2.7.6.5
   ATP + GTP → AMP + Guanosine 3'-diphosphate 5'-triphosphate + H+  (cytosol)
   Genes: WP_010039965.1 or WP_010042573.1

103. Guanosine 3'-diphosphate 5'-triphosphate 3'-diphosphatase, EC 3.1.7.2
   Guanosine 3'-diphosphate 5'-triphosphate + H2O → GTP + Diphosphate  (cytosol)
   Genes: WP_010039965.1

104. Hydroxymethylpyrimidine kinase (ATP), EC 2.7.1.49
   4-Amino-5-hydroxymethyl-2-methylpyrimidine + ATP → 4-Amino-2-methyl-5-phosphomethylpyrimidine + ADP + H+  (cytosol)

105. 3-methyl-2-oxobutanoate hydroxymethyltransferase, EC 2.1.2.11
   3-Methyl-2-oxobutanoate + H2O + 5,10-Methylenetetrahydrofolate → 2-Dehydropantoate + 5,6,7,8-Tetrahydrofolate  (cytosol)
   Genes: WP_010041123.1

106. 2-dehydropantoate 2-reductase, EC 1.1.1.169
   2-Dehydropantoate + H+ + NADPH → NADP+ + (R)-Pantoate  (cytosol)

107. NAD diphosphatase, EC 3.6.1.9
   H2O + NAD+ → AMP + 2 H+ + NMN  (cytosol)
   Genes: WP_010040869.1 or WP_010050963.1 or WP_010052896.1

108. Nicotinamide-nucleotide adenylyltransferase, EC 2.7.7.18
   ATP + H+ + NMN → NAD+ + Diphosphate  (cytosol)
   Genes: WP_010038653.1 or WP_010040211.1 or WP_010044528.1

109. NAD synthase (nh3), EC 6.3.1.5
   ATP + Deamino-NAD+ + Ammonium → AMP + H+ + NAD+ + Diphosphate  (cytosol)

110. Nmn hydrolysis, EC 3.1.3.5
   H2O + NMN → Phosphate + N Ribosylnicotinamide C11H15N2O5  (extracellular space)
   Genes: WP_010049340.1

111. Nicotinamidase, EC 3.5.1.19
   H2O + Nicotinamide → Nicotinate + Ammonium  (cytosol)
   Genes: WP_010036023.1 or WP_010038375.1

112. Ribosylnicotinamide kinase, EC 2.7.1.22
   ATP + N Ribosylnicotinamide C11H15N2O5 → ADP + H+ + NMN  (cytosol)
   Genes: WP_010044528.1 or WP_010049698.1

113. Tyrosine lyase, EC 4.1.99.19
   S-Adenosyl-L-methionine + NADPH + L-Tyrosine → P-Cresol + 5'-Deoxyadenosine + Dehydroglycine + H+ + L-Methionine + NADP+  (cytosol)
   Genes: WP_010038278.1